Pyruvate metabolism in Methyloversatilis thermotolerans 3t
Subsystem of EMBL GEMs Methyloversatilis thermotolerans 3t, a genome-scale metabolic model of Methyloversatilis thermotolerans 3t. It holds 7 reactions and 7 genes.
The model file names no subsystems; reactions are grouped by the subsystem or pathway that their identifiers have in BiGG, VMH, KEGG or MetaCyc, so a group may be only a fragment of its pathway.

1. Acetate kinase, EC 2.7.2.15
   Acetate + ATP ⇌ Acetyl phosphate + ADP  (cytosol)
   Genes: WP_018412749.1

2. Phosphotransacetylase, EC 2.3.1.8
   Acetyl-CoA + Phosphate ⇌ Acetyl phosphate + CoA  (cytosol)
   Genes: WP_018412750.1

3. Acetyl-CoA synthetase, EC 6.2.1.1
   Acetate + ATP + CoA → Acetyl-CoA + AMP + Diphosphate  (cytosol)
   Genes: WP_026224433.1

4. Aldose reductase (acetol)
   Acetol + H+ + NADPH → (S)-Propane-1,2-diol + NADP+  (cytosol)

5. Pyruvate flavodoxin oxidoreductase, EC 1.2.7.-, 1.2.7.1
   CoA + H+ + Pyruvate + Flavodoxin (oxidized) - obsolete → Acetyl-CoA + CO2 + Flavodoxin (reduced) - obsolete  (cytosol)
   Genes: (WP_018410838.1 and WP_026224379.1) or (WP_026224379.1 and WP_026224966.1)

6. Alcohol dehydrogenase  reverse rxn  acetaldehyde   ethanol, EC 1.1.1.71
   Acetaldehyde + H+ + NADH → Ethanol + NAD+  (cytosol)
   Genes: WP_018410926.1

7. Alcohol dehydrogenase (ethanol), EC 1.1.1.71
   Ethanol + NAD+ ⇌ Acetaldehyde + H+ + NADH  (cytosol)
   Genes: WP_018410926.1